DOK2: predicted functional interactions
Reactome functional interaction network. Organism: Homo sapiens.

DOK2 has a predicted functional interaction (classifier score) with ARHGAP30 (0.89), ARHGAP9 (0.92), C3AR1 (0.89), CCR5 (0.89), CD2 (0.89), CD247 (0.89), CD4 (0.90), CD48 (0.92), CD53 (0.93), CD86 (0.91), CLEC4A (0.89), DOK1 (0.97), DOK3 (0.95), EGFR (0.92), FCER1G (0.93), FCGR3A (0.88), FPR3 (0.88), FYN (0.89), GAB3 (0.90), GMFG (0.89), IGSF6 (0.89), IL12RB1 (0.92), INPP5D (0.95), LCP2 (0.91), LILRB2 (0.89), LILRB4 (0.92), LTA (0.89), MS4A6A (0.95), NCK2 (0.91), PLCG1 (0.91), PTPN7 (0.89), PTPRC (0.90), SIT1 (0.89), SPN (0.91), SRC (0.94), TLR8 (0.89), TYROBP (0.94), YES1 (0.89).